A KEGG organism pathway
Organism: Streptomyces californicus (Prokaryotes > Bacteria > Actinomycetota > Streptomyces)
Derived from the reference map by orthology, which does not show that the pathway is active here.
Only part of this genome's gene assignments is listed here.

## Reactions
- Decaprenol phosphate + UDP-N-acetyl-D-glucosamine => GlcNAc-pyrophosphoryldecaprenol. UDP-N-acetyl-D-glucosamine + Decaprenol phosphate <=> UMP + GlcNAc-pyrophosphoryldecaprenol (R12075, EC 2.7.8.35). Catalysed by UDP-GlcNAc:undecaprenyl-phosphate/decaprenyl-phosphate GlcNAc-1-phosphate transferase: I6J39_24875.

This pathway is Arabinogalactan biosynthesis - Mycobacterium - Streptomyces californicus.
KEGG pathway scal00572
Class: Metabolism > Glycan biosynthesis and metabolism
